Organism: Secundilactobacillus mixtipabuli. Proteins placed by automatic annotation (unreviewed entries).

Member: glycerol-3-phosphate dehydrogenase [NAD(P)(+)] (EC 1.1.1.94); glycerol-3-phosphate dehydrogenase (NAD(+)) (EC 1.1.1.8). Genes: gpsA (IWT30_01755, A0A1Z5IDA1)
  sn-glycerol 3-phosphate + NAD(+) = dihydroxyacetone phosphate + NADH + H(+) [RHEA:11092]
  sn-glycerol 3-phosphate + NADP(+) = dihydroxyacetone phosphate + NADPH + H(+) [RHEA:11096]

Pathway: glycerophospholipid metabolism (membrane lipid metabolism) in Secundilactobacillus mixtipabuli.
